FoF1-type ATP synthase in Orrella dioscoreae

Genome GCF_900089455.2 (Betaproteobacteria); 8 of 12 orthologous groups present.

- AtpA, FoF1-type ATP synthase, alpha subunit (COG0056; EC 7.1.2.2): ODI_RS20675 (WP_067757156.1, 513 aa)
  ATP + H2O + 4 H(+)(in) = ADP + phosphate + 5 H(+)(out)
- AtpD, FoF1-type ATP synthase, beta subunit (COG0055; EC 7.1.2.2): ODI_RS20665 (WP_067757150.1, 473 aa)
  ATP + H2O + 4 H(+)(in) = ADP + phosphate + 5 H(+)(out)
- AtpG, FoF1-type ATP synthase, gamma subunit (COG0224; EC 7.1.2.2): ODI_RS20670 (WP_067757153.1, 304 aa)
  ATP + H2O + 4 H(+)(in) = ADP + phosphate + 5 H(+)(out)
- AtpH, FoF1-type ATP synthase, delta subunit (COG0712; EC 7.1.2.2): ODI_RS20680 (WP_067757159.1, 180 aa)
  ATP + H2O + 4 H(+)(in) = ADP + phosphate + 5 H(+)(out)
- AtpC, FoF1-type ATP synthase, epsilon subunit (COG0355; EC 7.1.2.2): ODI_RS20660 (WP_067757147.1, 143 aa)
  ATP + H2O + 4 H(+)(in) = ADP + phosphate + 5 H(+)(out)
- AtpB, FoF1-type ATP synthase, membrane subunit a (COG0356; EC 7.1.2.2): ODI_RS20695 (WP_067757170.1, 293 aa)
  ATP + H2O + 4 H(+)(in) = ADP + phosphate + 5 H(+)(out)
- AtpF, FoF1-type ATP synthase, membrane subunit b or b' (COG0711; EC 7.1.2.2): ODI_RS20685 (WP_067757162.1, 156 aa)
  ATP + H2O + 4 H(+)(in) = ADP + phosphate + 5 H(+)(out)
- AtpE, FoF1-type ATP synthase, membrane subunit c/Archaeal/vacuolar-type H+-ATPase, subunit K (COG0636; EC 7.1.2.2): ODI_RS20690 (WP_067757166.1, 79 aa)
  ATP + H2O + 4 H(+)(in) = ADP + phosphate + 5 H(+)(out)
Not found in this genome: AtpI (COG3312), AtpZ (COG5336), Atp1 (COG5756), AtpR (COG5757)
